EMBL GEMs Traorella massiliensis Marseille P3110: Cell Envelope Biosynthesis
Organism: Traorella massiliensis Marseille P3110
46 reactions and 32 genes.
The model file names no subsystems; reactions are grouped by the subsystem or pathway that their identifiers have in BiGG, VMH, KEGG or MetaCyc, so a group may be only a fragment of its pathway.

- 2 D-Alanine + ATP <-> ADP + D-Alanyl-D-alanine + H+ + Phosphate in the cytosol. D-alanine-D-alanine ligase (reversible) (EC 6.3.2.4), encoded by WP_071441769.1 or WP_071442219.1.
- D-Alanyl-D-alanine + ATP + UDP-N-acetylmuramoyl-L-alanyl-D-gamma-glutamyl-meso-2,6-diaminopimelate -> ADP + H+ + Phosphate + UDP-N-acetylmuramoyl-L-alanyl-D-glutamyl-meso-2,6-diaminopimeloyl-D-alanyl-D-alanine in the cytosol. UDP-N-acetylmuramoyl-L-alanyl-D-glutamyl-meso-2,6-diaminopimeloyl-D-alanyl-D-alanine synthetase (EC 6.3.2.10), encoded by WP_071441768.1 or WP_071442218.1.
- Undecaprenyl phosphate + UDP-N-acetylmuramoyl-L-alanyl-D-glutamyl-meso-2,6-diaminopimeloyl-D-alanyl-D-alanine -> Undecaprenyl-diphospho-N-acetylmuramoyl-L-alanyl-D-glutamyl-meso-2,6-diaminopimeloyl-D-alanyl-D-alanine + UMP in the cytosol. Phospho-N-acetylmuramoyl-pentapeptide-transferase (meso-2,6-diaminopimelate) (EC 2.7.8.13), encoded by WP_071442430.1.
- UDP-N-acetyl-D-glucosamine + Undecaprenyl-diphospho-N-acetylmuramoyl-L-alanyl-D-glutamyl-meso-2,6-diaminopimeloyl-D-alanyl-D-alanine -> H+ + Undecaprenyl-diphospho-N-acetylmuramoyl-(N-acetylglucosamine)-L-ala-D-glu-meso-2,6-diaminopimeloyl-D-ala-D-ala + UDP in the cytosol. UDP-N-acetylglucosamine-N-acetylmuramyl-(pentapeptide)pyrophosphoryl-undecaprenol N-acetylglucosamine transferase (EC 2.4.1.227), encoded by WP_008978051.1 or WP_071441836.1.
- ATP [cytosol] + CoA [cytosol] + H+ [periplasm] + Tetradecenoate (n-C14:1) [periplasm] -> AMP [cytosol] + H+ [cytosol] + Diphosphate [cytosol] + Tetradecenoyl-CoA (n-C14:1CoA) [cytosol]. Fatty-acid-CoA ligase (tetradecenoate transport via vectoral Co-A coupling), no gene assigned.
- H2O + Tetradecenoyl-CoA (n-C14:1CoA) -> CoA + H+ + Tetradecenoate (n-C14:1) in the cytosol. Fatty-acid-CoA thioesterase (tetradecenoate), no gene assigned.
- ATP [cytosol] + CoA [cytosol] + H+ [periplasm] + Hexadecenoate (n-C16:1) [periplasm] -> AMP [cytosol] + H+ [cytosol] + Hexadecenoyl-CoA (n-C16:1CoA) [cytosol] + Diphosphate [cytosol]. Fatty-acid-CoA ligase (hexadecenoate transport via vectoral Co-A coupling), no gene assigned.
- H2O + Hexadecenoyl-CoA (n-C16:1CoA) -> CoA + H+ + Hexadecenoate (n-C16:1) in the cytosol. Fatty-acid-CoA thioesterase (hexadecenoate), no gene assigned.
- Acetyl-CoA + D-Glucosamine 1-phosphate -> N-Acetyl-D-glucosamine 1-phosphate + CoA + H+ in the cytosol. Glucosamine-1-phosphate N-acetyltransferase (EC 2.3.1.157), encoded by WP_071440935.1 or WP_071442076.1.
- N-Acetyl-D-glucosamine 1-phosphate + H+ + UTP -> Diphosphate + UDP-N-acetyl-D-glucosamine in the cytosol. UDP-N-acetylglucosamine diphosphorylase (EC 2.7.7.23), encoded by WP_071440935.1 or WP_071442076.1.
- Phosphoenolpyruvate + UDP-N-acetyl-D-glucosamine -> Phosphate + UDP-N-acetyl-3-O-(1-carboxyvinyl)-D-glucosamine in the cytosol. UDP-N-acetylglucosamine 1-carboxyvinyltransferase (EC 2.5.1.7), encoded by WP_071440890.1.
- H+ + NADPH + UDP-N-acetyl-3-O-(1-carboxyvinyl)-D-glucosamine -> NADP+ + UDP-N-acetylmuramate in the cytosol. UDP-N-acetylenolpyruvoylglucosamine reductase (EC 1.3.1.98), encoded by WP_071441231.1 or WP_071441837.1.
- L-Alanine + ATP + UDP-N-acetylmuramate -> ADP + H+ + Phosphate + UDP-N-acetylmuramoyl-L-alanine in the cytosol. UDP-N-acetylmuramoyl-L-alanine synthetase (EC 6.3.2.8), encoded by WP_071442829.1.
- ATP + D-Glutamate + UDP-N-acetylmuramoyl-L-alanine -> ADP + H+ + Phosphate + UDP-N-acetylmuramoyl-L-alanyl-D-glutamate in the cytosol. UDP-N-acetylmuramoyl-L-alanyl-D-glutamate synthetase (EC 6.3.2.9), encoded by WP_071442431.1.
- Meso-2,6-Diaminoheptanedioate + ATP + UDP-N-acetylmuramoyl-L-alanyl-D-glutamate -> ADP + H+ + Phosphate + UDP-N-acetylmuramoyl-L-alanyl-D-gamma-glutamyl-meso-2,6-diaminopimelate in the cytosol. UDP-N-acetylmuramoyl-L-alanyl-D-glutamyl-meso-2,6-diaminopimelate synthetase (EC 6.3.2.13), encoded by WP_071442422.1 or WP_071442773.1 or WP_083383244.1.
- CTP + D-Glucose 1-phosphate + H+ <-> Diphosphate + CDP-glucose in the cytosol. Alpha-D-glucose cytidylyltransferase (EC 2.7.7.33), no gene assigned.
- CDP-glucose -> H2O + CDP-4-dehydro-6-deoxy-D-glucose in the cytosol. CDP glucose 4 6 dehydratase (EC 4.2.1.45), no gene assigned.
- H+ + NADH + CDP-4-dehydro-6-deoxy-D-glucose -> H2O + NAD+ + CDP-4-dehydro-3-6-dideoxy-D-glucose in the cytosol. CDP 4 dehydro 6 deoxyglucose reductase, no gene assigned.
- H+ + NADH + CDP-4-dehydro-3-6-dideoxy-D-glucose -> NAD+ + CDP-abequose in the cytosol. CDP abequose synthase, no gene assigned.
- CDP-abequose + Undecaprenyl diphosphate galactose-rhamnose-mannose -> CDP + H+ + Undecaprenyl diphosphate galactose-rhamnose-mannose-abequose in the cytosol. Abequosyl transferase, no gene assigned.
- Acetyl-CoA + Undecaprenyl diphosphate galactose-rhamnose-mannose-abequose -> CoA + Undecaprenyl diphosphate galactose-rhamnose-mannose-abequose-acetyl in the cytosol. O-antigen Acetyl-Transferase, no gene assigned.
- DTTP + D-Glucose 1-phosphate + H+ -> DTDPglucose + Diphosphate in the cytosol. Glucose-1-phosphate thymidylyltransferase (EC 2.7.7.24), encoded by WP_071442667.1 or WP_071442674.1.
- DTDPglucose -> DTDP-4-dehydro-6-deoxy-D-glucose + H2O in the cytosol. DTDPglucose 4,6-dehydratase (EC 4.2.1.46), encoded by WP_071442676.1 or WP_071442901.1.
- DTDP-4-dehydro-6-deoxy-D-glucose -> DTDP-4-dehydro-6-deoxy-L-mannose in the cytosol. DTDP-4-dehydrorhamnose 3,5-epimerase (EC 5.1.3.13), encoded by WP_071442675.1.
- DTDP-4-dehydro-6-deoxy-L-mannose + H+ + NADPH -> DTDP-L-rhamnose + NADP+ in the cytosol. DTDP-4-dehydrorhamnose reductase (EC 1.1.1.133), encoded by WP_071442677.1.
- DTDP-L-rhamnose + Undecaprenyl diphosphate galactose -> DTDP + H+ + Undecaprenyl diphosphate galactose-rhamnose in the cytosol. Rhamnosyl transferase, no gene assigned.
- GDP-D-mannose + Undecaprenyl diphosphate galactose-rhamnose -> GDP + H+ + Undecaprenyl diphosphate galactose-rhamnose-mannose in the cytosol. Mannosyl transferase, no gene assigned.
- D-Glucose 1-phosphate + H+ + UTP -> Diphosphate + UDPglucose in the cytosol. UTP-glucose-1-phosphate uridylyltransferase (irreversible) (EC 2.7.7.9), encoded by WP_071442702.1.
- D-Fructose 6-phosphate + L-Glutamine -> D-Glucosamine 6-phosphate + L-Glutamate in the cytosol. Glutamine-fructose-6-phosphate transaminase (EC 2.6.1.16), encoded by WP_071441546.1.
- D-Glucosamine 1-phosphate <-> D-Glucosamine 6-phosphate in the cytosol. Phosphoglucosamine mutase (EC 5.4.2.10), encoded by WP_071442350.1.
- D-Glutamate <-> L-Glutamate in the cytosol. Glutamate racemase (EC 5.1.1.3), encoded by WP_071440597.1.
- GDP + H+ + D-Mannose 1-phosphate -> GDP-D-mannose + Phosphate in the cytosol. Mannose-1-phosphate guanylyltransferase (GDP) (EC 2.7.7.22), encoded by WP_071442702.1.
- H2O + Two linked disacharide pentapeptide and tripeptide murein units (uncrosslinked, middle of chain) -> D-Alanine + Two linked disacharide tetrapeptide and tripeptide murein units (uncrosslinked, middle of chain) in the extracellular space. Murein D,D-carboxypeptidase (murein5p3p) (periplasm) (EC 3.4.16.4), encoded by WP_071442440.1 or WP_083383275.1.
- H2O + 1D-myo-Inositol 1-phosphate -> Myo-Inositol + Phosphate in the cytosol. Myo-inositol 1-phosphatase (EC 3.1.3.25), encoded by WP_083383135.1.
- 2 Undecaprenyl-diphospho-N-acetylmuramoyl-(N-acetylglucosamine)-L-ala-D-glu-meso-2,6-diaminopimeloyl-D-ala-D-ala -> 2 H+ + Two linked disacharide pentapeptide murein units (uncrosslinked, middle of chain) + 2 Undecaprenyl diphosphate in the extracellular space. Murein polymerizing transglycosylase, encoded by WP_083383183.1.
- Two linked disacharide pentapeptide murein units (uncrosslinked, middle of chain) -> D-Alanine + Two disacharide linked murein units, pentapeptide crosslinked tetrapeptide (A2pm->D-ala) (middle of chain) in the extracellular space. Murein crosslinking transpeptidase 1A:(A2pm->D-ala) (periplasm), encoded by WP_083383183.1.
- H2O + Two disacharide linked murein units, pentapeptide crosslinked tetrapeptide (A2pm->D-ala) (middle of chain) -> D-Alanine + Two disacharide linked murein units, tetrapeptide corsslinked tetrapeptide (A2pm->D-ala) (middle of chain) in the extracellular space. Murein D,D-carboxypeptidase (murein5px4p) (periplasm) (EC 3.4.16.4), encoded by WP_071442440.1 or WP_083383275.1.
- Two linked disacharide pentapeptide murein units (uncrosslinked, middle of chain) -> D-Alanyl-D-alanine + Two disacharide linked murein units, pentapeptide corsslinked tripeptide (A2pm->A2pm) (middle of chain) in the extracellular space. Murein crosslinking transpeptidase 1B:(A2pm->A2pm) (periplasm), encoded by WP_083383183.1.
- H2O + Two linked disacharide pentapeptide murein units (uncrosslinked, middle of chain) -> D-Alanine + Two linked disacharide pentapeptide and tetrapeptide murein units (uncrosslinked, middle of chain) in the extracellular space. Murein D,D-carboxypeptidase (murein5p5p) (periplasm) (EC 3.4.16.4), encoded by WP_071442440.1 or WP_083383275.1.
- H2O + Two linked disacharide pentapeptide and tetrapeptide murein units (uncrosslinked, middle of chain) -> D-Alanine + Two linked disacharide tetrapeptide murein units (uncrosslinked, middle of chain) in the extracellular space. Murein D,D-carboxypeptidase (murein5p4p) (periplasm) (EC 3.4.16.4), encoded by WP_071442440.1 or WP_083383275.1.
- Two linked disacharide pentapeptide murein units (uncrosslinked, middle of chain) + Undecaprenyl-diphospho-N-acetylmuramoyl-(N-acetylglucosamine)-L-ala-D-glu-meso-2,6-diaminopimeloyl-D-ala-D-ala -> H+ + Three linked disacharide pentapeptide murein units (uncrosslinked, middle of chain) + Undecaprenyl diphosphate in the extracellular space. Murein polymerizing transglycosylase 2 (three linked units), encoded by WP_083383183.1.
- Three linked disacharide pentapeptide murein units (uncrosslinked, middle of chain) -> 2 D-Alanine + Three disacharide linked murein units (pentapeptide crosslinked tetrapeptide (A2pm->D-ala) tetrapeptide corsslinked tetrapeptide (A2pm->D-ala)) (middle of chain) in the extracellular space. Murein crosslinking transpeptidase 1A:(A2pm->D-ala) (periplasm), encoded by WP_083383183.1.
- H2O + Three disacharide linked murein units (pentapeptide crosslinked tetrapeptide (A2pm->D-ala) tetrapeptide corsslinked tetrapeptide (A2pm->D-ala)) (middle of chain) -> D-Alanine + Three disacharide linked murein units (tetrapeptide crosslinked tetrapeptide (A2pm->D-ala) & tetrapeptide corsslinked tetrapeptide (A2pm->D-ala)) (middle of chain) in the extracellular space. Murein D,D-carboxypeptidase (murein5px4px4p) (periplasm) (EC 3.4.16.4), encoded by WP_071442440.1 or WP_083383275.1.
- H2O + Undecaprenyl diphosphate -> H+ + Phosphate + Undecaprenyl phosphate in the extracellular space. Undecaprenyl-diphosphatase (periplasm), encoded by WP_083383197.1.
- H2O + Undecaprenyl diphosphate -> H+ + Phosphate + Undecaprenyl phosphate in the cytosol. Undecaprenyl-diphosphatase, encoded by WP_083383197.1.
- 2 H+ + Undecaprenyl phosphate + UDPgalactose -> UMP + Undecaprenyl diphosphate galactose in the cytosol. Undecaprenol-phosphate galactosephosphotransferase, no gene assigned.

Genes: WP_071441769.1, WP_071442219.1, WP_071440935.1, WP_071442076.1, WP_071442667.1, WP_071442674.1, WP_071442702.1, WP_071441546.1, WP_071440597.1, WP_083383183.1, WP_071442440.1, WP_083383275.1, WP_083383135.1, WP_071442430.1, WP_071442350.1, WP_071442675.1, WP_071442677.1, WP_071442676.1, WP_071442901.1, WP_071442422.1, WP_071442773.1, WP_083383244.1, WP_071440890.1, WP_008978051.1, WP_071441836.1, WP_071442431.1, WP_071442829.1, WP_071441231.1, WP_071441837.1, WP_083383197.1, WP_071441768.1, WP_071442218.1